MapMan bin: Coenzyme metabolism > NAD/NADP biosynthesis > de-novo pathway > aspartate oxidase
Species: Pisum sativum
Database: MapMan bin assignment (PLAZA 5.0)
Identifier: 7.9.1.1
Parent bin: Coenzyme metabolism > NAD/NADP biosynthesis > de-novo pathway

Genes assigned to this bin (1):
- Psat1g057200
